# Protein biosynthesis > organelle machinery > mitochondrial ribosome > large ribosomal subunit proteome > component mtRPL24

Organism: Hordeum vulgare
Source: MapMan bin assignment (PLAZA 5.0)

Genes assigned to this bin (1):
- Horvu_MOREX_4H01G172400

Identifier: 17.7.1.1.23
Parent bin: Protein biosynthesis > organelle machinery > mitochondrial ribosome > large ribosomal subunit proteome
